Organism: Pseudomonas kairouanensis. Proteins placed by automatic annotation (unreviewed entries).

Member: GDP-mannose 6-dehydrogenase (EC 1.1.1.132). Genes: DYL59_01220 (A0A4Z0B2F8)
  GDP-alpha-D-mannose + 2 NAD(+) + H2O = GDP-alpha-D-mannuronate + 2 NADH + 3 H(+) [RHEA:21728]
Member: mannuronan 5-epimerase (EC 5.1.3.37). Genes: DYL59_01190 (A0A4Z0B2Q0)
  [(1->4)-beta-D-mannuronosyl](n) = [alginate](n) [RHEA:45572]
Other members. Genes: DYL59_01175 (A0A4Z0B0M7), DYL59_01185 (A0A4Z0B1A9), DYL59_01170 (A0A4Z0B1M6), DYL59_01165 (A0A4Z0B1N4)

Pathway: alginate biosynthesis (glycan biosynthesis) in Pseudomonas kairouanensis.
